Pathway: Folate transport and metabolism - Pseudomonas iranensis
KEGG pathway pie04981
Organism: Pseudomonas iranensis (Prokaryotes > Bacteria > other Gammaproteobacteria > Pseudomonas)
The steps and any description are KEGG's general ones. This genome's genes are matched to them by orthology.
Only part of this genome's gene assignments is listed here.
Class: Organismal Systems > Digestive system

## Genes
HU724_026740: dihydrofolate reductase [K00287; EC 1.5.1.3]
metH (HU724_012925): methionine synthase [K00548; EC 2.1.1.13]
HU724_026795: thymidylate synthase [K00560; EC 2.1.1.45]
HU724_024360: serine hydroxymethyltransferase [K00600; EC 2.1.2.1]
HU724_026015: serine hydroxymethyltransferase [K00600; EC 2.1.2.1]
HU724_027110: 5-formyltetrahydrofolate cyclo-ligase [K01934; EC 6.3.3.2]
